Organism: Solanum lycopersicum
Source: MapMan bin assignment (MapMan store resource 539)

Genes assigned to this bin (1):
- LOC101255805 (uncharacterized LOC101255805)

MapMan bin: Protein homeostasis > ubiquitin-proteasome system > membrane-associated protein degradation > ER-associated protein degradation (ERAD) > delivery to proteasome > ubiquitin-proteasome shuttle factor (NUB1)
Identifier: 19.2.4.2.4.4
Parent bin: Protein homeostasis > ubiquitin-proteasome system > membrane-associated protein degradation > ER-associated protein degradation (ERAD) > delivery to proteasome
